Fluorobenzoate degradation in Acinetobacter proteolyticus
Subsystem of 1217713.3 (emmamglass/ProbioticsAndWomensHealth), a genome-scale metabolic model of Acinetobacter proteolyticus. It holds 13 reactions and 13 genes.
The model file names no subsystems; reactions are grouped by the subsystem or pathway that their identifiers have in BiGG, VMH, KEGG or MetaCyc, so a group may be only a fragment of its pathway.
The model names genes by KEGG entries, such as ads:FPL17_10300. These are probably homologs, not this organism's own genes.

reaction | equation | compartment | EC | gene rule | PMID
rxn07898_c: 4-fluorobenzoate,NADH:oxygen oxidoreductase (1,2-hydroxylating) | 4-Fluorobenzoate + NADH + O2 + H+ <-> 4-Fluorocyclohexadiene-cis,cis-1,2-diol-1-carboxylate + NAD | cytosol | 1.14.12.10 | ads:FPL17_10300 or achr:C2U31_10455 or buf:D8682_03280 or psin:CAK95_27525 or ads:FPL17_10295 or ads:FPL17_10290 | -
rxn07901_c: 4-Fluorocyclohexadiene-Cis,Cis-1,2-Diol-1-Carboxylate:Nad+Oxidoreductase (Decarboxylating) | NAD + 4-Fluorocyclohexadiene-cis,cis-1,2-diol-1-carboxylate <-> NADH + CO2 + 4-Fluorocatechol | cytosol | 1.3.1.25 | ads:FPL17_10305 | -
rxn07903_c: 4-fluorocatechol:oxygen 1,2-oxidoreductase | 4-Fluorocatechol + O2 <-> 3-Fluoro-cis,cis-muconate + 2 H+ | cytosol | 1.13.11.1 | ads:FPL17_09055 | -
rxn07900_c: 5-Fluorocyclohexadiene-Cis,Cis-1,2-Diol-1-Carboxylate:Nad+Oxidoreductase (Decarboxylating) | NAD + 5-Fluorocyclohexadiene-cis,cis-1,2-diol-1-carboxylate <-> NADH + CO2 + 4-Fluorocatechol | cytosol | 1.3.1.25 | ads:FPL17_10305 | -
rxn07889_c: 2-fluorobenzoate,NADH:oxygen oxidoreductase (1,2-hydroxylating) | 2-Fluorobenzoate + NADH + O2 + H+ <-> 2-Fluorocyclohexadiene-cis,cis-1,2-diol-1-carboxylate + NAD | cytosol | 1.14.12.10 | ads:FPL17_10300 or achr:C2U31_10455 or buf:D8682_03280 or psin:CAK95_27525 or ads:FPL17_10295 or ads:FPL17_10290 | -
rxn07896_c: 3-fluorobenzoate,NADH:oxygen oxidoreductase (1,2-hydroxylating) | 3-Fluorobenzoate + NADH + O2 + H+ <-> 3-Fluorocyclohexadiene-cis,cis-1,2-diol-1-carboxylate + NAD | cytosol | 1.14.12.10 | ads:FPL17_10300 or achr:C2U31_10455 or buf:D8682_03280 or psin:CAK95_27525 or ads:FPL17_10295 or ads:FPL17_10290 | -
rxn07899_c: 3-Fluorocyclohexadiene-Cis,Cis-1,2-Diol-1-Carboxylate:Nad+Oxidoreductase (Decarboxylating) | NAD + 3-Fluorocyclohexadiene-cis,cis-1,2-diol-1-carboxylate <-> 3-Fluorocatechol + NADH + CO2 | cytosol | 1.3.1.25 | ads:FPL17_10305 | -
rxn07902_c: 3-fluorocatechol:oxygen 1,2-oxidoreductase | 3-Fluorocatechol + O2 <-> 2-Fluoro-cis,cis-muconate + 2 H+ | cytosol | 1.13.11.1 | ads:FPL17_09055 | -
rxn07890_c: 2-fluorobenzoate,NADH:oxygen oxidoreductase (1,2-hydroxylating) | NADH + O2 + H+ + 2-Fluorobenzoate <-> 6-Fluorocyclohexadiene-cis,cis-1,2-diol-1-carboxylate + NAD | cytosol | 1.14.12.10 | ads:FPL17_10300 or achr:C2U31_10455 or buf:D8682_03280 or psin:CAK95_27525 or ads:FPL17_10295 or ads:FPL17_10290 | -
rxn07897_c: 3-fluorobenzoate,NADH:oxygen oxidoreductase (1,2-hydroxylating) | NADH + O2 + H+ + 3-Fluorobenzoate <-> 5-Fluorocyclohexadiene-cis,cis-1,2-diol-1-carboxylate + NAD | cytosol | 1.14.12.10 | ads:FPL17_10300 or achr:C2U31_10455 or buf:D8682_03280 or psin:CAK95_27525 or ads:FPL17_10295 or ads:FPL17_10290 | -
rxn07904_c: 4-fluoromuconolactone lyase (decyclizing) | 4-Fluoromuconolactone -> H+ + 3-Fluoro-cis,cis-muconate | cytosol | 5.5.1.1 | ads:FPL17_09045 | -
rxn07908_c: 5-fluoromuconolactone lactonohydrolase | 5-Fluoromuconolactone + H2O <-> F- + 2 H+ + Maleylacetate | cytosol | 3.1.1.45 | ads:FPL17_07550 or cap:CLDAP_13410 or xba:C7S18_18470 or dpg:DESPIGER_0862 | -
rxn07909_c: 4-fluoromuconolactone lactonohydrolase | H2O + 4-Fluoromuconolactone <-> 2 H+ + F- + Maleylacetate | cytosol | 3.1.1.45 | ads:FPL17_07550 or cap:CLDAP_13410 or xba:C7S18_18470 or dpg:DESPIGER_0862 | -